# 30014.t000010 targets

Organism: Ricinus communis
Source: PlantRegMap
Method: promoter motif matches that lie in conserved elements or pass the FunTFBS conservation filter

Targets with a functional binding site (FunTFBS) (56):
27810.t000043, 28205.t000002, 28567.t000001, 28694.t000018, 28705.t000003, 29212.t000001, 29333.t000042, 29589.t000009, 29610.t000019, 29633.t000016, 29647.t000092, 29681.t000038, 29691.t000009, 29703.t000025, 29728.t000039, 29738.t000052, 29751.t000040, 29759.t000002, 29764.t000020, 29765.t000001, 29773.t000002, 29781.t000001, 29788.t000002, 29797.t000009, 29822.t000045,
29822.t000169, 29822.t000170, 29827.t000012, 29848.t000013, 29848.t000046, 29851.t000113, 29908.t000061, 29950.t000008, 29991.t000040, 30005.t000048, 30008.t000030, 30014.t000010, 30059.t000012, 30074.t000087, 30099.t000043, 30128.t000309, 30128.t000492, 30131.t000290, 30147.t000297, 30147.t000682, 30147.t000717, 30169.t000082, 30169.t000292, 30170.t000035, 30170.t000172,
30170.t000412, 30170.t000602, 30174.t000270, 30190.t000029, 30190.t000559, 30190.t000560

Targets with a motif in a conserved element (106):
27482.t000001, 27504.t000009, 27506.t000001, 27798.t000029, 27894.t000029, 27961.t000001, 28049.t000012, 28152.t000011, 28180.t000015, 28180.t000017, 28202.t000009, 28219.t000002, 28543.t000017, 28827.t000008, 28833.t000004, 29188.t000002, 29206.t000005, 29428.t000007, 29439.t000006, 29589.t000046, 29598.t000024, 29607.t000003, 29633.t000001, 29647.t000078, 29647.t000104,
29648.t000016, 29648.t000054, 29648.t000083, 29681.t000029, 29692.t000013, 29709.t000038, 29736.t000110, 29742.t000030, 29748.t000003, 29751.t000061, 29751.t000063, 29756.t000001, 29762.t000030, 29770.t000008, 29822.t000047, 29827.t000063, 29830.t000058, 29842.t000023, 29842.t000079, 29844.t000177, 29848.t000122, 29883.t000026, 29912.t000129, 29912.t000241, 29912.t000252,
29923.t000005, 29923.t000011, 29923.t000012, 29927.t000007, 29929.t000181, 29930.t000025, 29938.t000008, 29943.t000007, 29948.t000027, 29949.t000001, 29950.t000013, 29950.t000027, 29965.t000002, 29970.t000004, 29970.t000036, 29980.t000007, 29983.t000116, 29993.t000031, 30027.t000042, 30027.t000045, 30068.t000081, 30075.t000003, 30076.t000189, 30078.t000081, 30098.t000030,
30128.t000182, 30128.t000196, 30128.t000229, 30128.t000283, 30131.t000196, 30131.t000227, 30142.t000002, 30147.t000361, 30147.t000385, 30147.t000485, 30147.t000714, 30169.t000239, 30170.t000729, 30170.t000735, 30170.t000788, 30174.t000021, 30174.t000116, 30174.t000429, 30174.t000524, 30174.t000528, 30185.t000011, 30190.t000159, 30190.t000213, 30190.t000228, 30190.t000516,
30190.t000542, 30190.t000550, 30190.t000561, 30205.t000024, 30225.t000044, 42076.t000008
